Pathway: Ubiquinone and other terpenoid-quinone biosynthesis - Chlamydia poikilotherma
KEGG pathway chla00130
Organism: Chlamydia poikilotherma (Prokaryotes > Bacteria > Chlamydiota > Chlamydia)
The steps and any description are KEGG's general ones. This genome's genes are matched to them by orthology.
Class: Metabolism > Metabolism of cofactors and vitamins

Ubiquinone (UQ), also called coenzyme Q, and plastoquinone (PQ) are electron carriers in oxidative phosphorylation and photosynthesis, respectively. The quinoid nucleus of ubiquinone is derived from the shikimate pathway; 4-hydroxybenzoate is directly formed from chorismate in bacteria, while it can be formed from either chorismate or tyrosine in yeast. The following biosynthesis of terpenoid moiety involves reactions of prenylation, decarboxylation, and three hydroxylations alternating with three methylations. The order of these reactions are somewhat different between bacteria and yeast. Phylloquinone (vitamin K1), menaquinone (vitamin K2), and tocopherol (vitamin E) are fat-soluble vitamins. Phylloquinone is a compound present in all photosynthetic plants serving as a cofactor for photosystem I-mediated electron transport. Menaquinone is an obligatory component of the electron-transfer pathway in bacteria.

## Reactions
  4-Hydroxybenzoate + all-trans-Polyprenyl diphosphate => 4-Hydroxy-3-polyprenylbenzoate. all-trans-Polyprenyl diphosphate + 4-Hydroxybenzoate <=> 4-Hydroxy-3-polyprenylbenzoate + Diphosphate (R05000, EC 2.5.1.39). Catalysed by 4-hydroxybenzoate polyprenyltransferase: ubiA (C834K_0541).
  2-Methoxy-6-all-trans-polyprenyl-1,4-benzoquinol => 5-Methoxy-2-methyl-3-(all-trans-polyprenyl)benzene-1,4-diol. S-Adenosyl-L-methionine + 2-Methoxy-6-all-trans-polyprenyl-1,4-benzoquinol <=> S-Adenosyl-L-homocysteine + 5-Methoxy-2-methyl-3-(all-trans-polyprenyl)benzene-1,4-diol (R09737, EC 2.1.1.201). Catalysed by demethylmenaquinone methyltransferase / 2-methoxy-6-polyprenyl-1,4-benzoquinol methylase: ubiE (C834K_0247).
  Demethylmenaquinol => Menaquinol. Demethylmenaquinol + S-Adenosyl-L-methionine <=> Menaquinol + S-Adenosyl-L-homocysteine (R09736, EC 2.1.1.163). Catalysed by demethylmenaquinone methyltransferase / 2-methoxy-6-polyprenyl-1,4-benzoquinol methylase: ubiE.
  4-Hydroxy-3-polyprenylbenzoate => 2-Polyprenylphenol. 2-Polyprenylphenol + CO2 <=> 4-Hydroxy-3-polyprenylbenzoate (R04985, EC 4.1.1.98). Catalysed by flavin prenyltransferase: pad1 (C834K_0542).
  3-[(1-Carboxyvinyl)oxy]benzoate => 6-Amino-6-deoxyfutalosine. S-Adenosyl-L-methionine + 3-[(1-Carboxyvinyl)oxy]benzoate + H2O <=> 6-Amino-6-deoxyfutalosine + L-Methionine + HCO3- (R10667, EC 2.5.1.120). Catalysed by aminodeoxyfutalosine synthase: C834K_0249.
  Dehypoxanthine futalosine => Cyclic dehypoxanthine futalosine. Dehypoxanthine futalosine + S-Adenosyl-L-methionine <=> Cyclic dehypoxanthine futalosine + 5'-Deoxyadenosine + L-Methionine (R08588, EC 1.21.98.1). Catalysed by cyclic dehypoxanthinyl futalosine synthase: C834K_0877.
  2-Polyprenyl-6-methoxy-1,4-benzoquinone + S-Adenosyl-L-methionine <=> 2-Polyprenyl-3-methyl-6-methoxy-1,4-benzoquinone + S-Adenosyl-L-homocysteine (R08774). Catalysed by demethylmenaquinone methyltransferase / 2-methoxy-6-polyprenyl-1,4-benzoquinol methylase: ubiE.
